Drug metabolism in Rhinopithecus roxellana (part 2 of 3)
Subsystem of 61622 (GEMsforTrophicLevels), a genome-scale metabolic model of Rhinopithecus roxellana. It holds 536 reactions and 42 genes.

170. uptake of losartan via diffusion into enterocytes
   Losartan [extracellular] ⇌ Losartan [cytosol]
   Evidence: PMID 10725273, 18824524

171. LSTNitr
   Losartan [cytosol] ⇌ Losartan [endoplasmic reticulum]

172. oxidation of losartan to active metabolite EXP3174 (M6) in hepatocytes, EC 1.14.13.-
   O2 + Losartan → H+ + H2O + Losartan-E3174/ losartan-M6  (endoplasmic reticulum)
   Genes: LOC104673585
   Evidence: PMID 16029066, 7736913, 1352222, 8529329, 7736926, 11408373

173. glucuronidation of losartan-M6 to losartan-M4 in hepatocytes
   UDP-glucuronate + Losartan-E3174/ losartan-M6 → UDP + Losartan-M4 (glucuronide derivative)  (endoplasmic reticulum)
   Evidence: PMID 16029066, 1352222, 18378273

174. LSTNM4itr
   Losartan-M4 (glucuronide derivative) [cytosol] ⇌ Losartan-M4 (glucuronide derivative) [endoplasmic reticulum]

175. oxidation of losartan to Losartan-M1 in hepatocytes, EC 1.14.13.-
   H+ + NADPH + O2 + Losartan → H2O + NADP+ + Losartan-M1  (endoplasmic reticulum)
   Genes: LOC104673585
   Evidence: PMID 16029066, 1352222, 18378273

176. LSTNM1itr
   Losartan-M1 [cytosol] ⇌ Losartan-M1 [endoplasmic reticulum]

177. oxidation of losartan to Losartan-M2 in hepatocytes, EC 1.14.13.-
   H+ + NADPH + O2 + Losartan → H2O + NADP+ + Losartan-M2  (endoplasmic reticulum)
   Genes: LOC104673585
   Evidence: PMID 16029066, 1352222, 18378273

178. LSTNM2itr
   Losartan-M2 [cytosol] ⇌ Losartan-M2 [endoplasmic reticulum]

179. oxidation of losartan to Losartan-M5 in hepatocytes, EC 1.14.13.-
   H+ + NADPH + O2 + Losartan → H2O + NADP+ + Losartan-M5  (endoplasmic reticulum)
   Genes: LOC104673585
   Evidence: PMID 16029066, 1352222, 18378273

180. LSTNM5itr
   Losartan-M5 [cytosol] ⇌ Losartan-M5 [endoplasmic reticulum]

181. glucuronidation of losartan to losartan-M7/Losartan-N2-glucuronide in hepatocytes, EC 2.4.1.17
   UDP-glucuronate + Losartan → UDP + Losartan-N2-glucuronide / Losartan-M7  (endoplasmic reticulum)
   Genes: LOC104666351
   Evidence: PMID 16029066, 1352222, 18378273

182. efflux of Torasemide-M1 into hepatic vein
   chloride [extracellular] + Torasemide-M1 [cytosol] ⇌ chloride [cytosol] + Torasemide-M1 [extracellular]
   Evidence: PMID 9474471, 16934049, 10919840

183. efflux of Torasemide-M3 into hepatic vein
   chloride [extracellular] + Torasemide-M3 [cytosol] ⇌ chloride [cytosol] + Torasemide-M3 [extracellular]
   Evidence: PMID 9474471, 16934049, 10919840

184. efflux of Torasemide-M5 into hepatic vein
   chloride [extracellular] + Torasemide-M5 [cytosol] ⇌ chloride [cytosol] + Torasemide-M5 [extracellular]
   Evidence: PMID 9474471, 16934049, 10919840

185. uptake of torasemide into hepatocytes via OAT1
   AKG [cytosol] + Na+ [extracellular] + Torasemide [extracellular] ⇌ AKG [extracellular] + Na+ [cytosol] + Torasemide [cytosol]
   Genes: SLC22A6
   Evidence: PMID 15039295, 16934049, 15592327, 10919840

186. uptake of torasemide into enterocytes via diffusion
   Torasemide [extracellular] ⇌ Torasemide [cytosol]

187. TMDitr
   Torasemide [cytosol] ⇌ Torasemide [endoplasmic reticulum]

188. hydroxylation of torasemide to torasemide-M3 in hepatocytes
   H+ + NADPH + O2 + Torasemide → H2O + NADP+ + Torasemide-M3  (endoplasmic reticulum)
   Evidence: PMID 7891318, 9474471, 15592327, 16969365, 19442083

189. TMDM3itr
   Torasemide-M3 [cytosol] ⇌ Torasemide-M3 [endoplasmic reticulum]

190. exit of rosuvastatin into hepatic vein
   rosuvastatin [cytosol] ⇌ rosuvastatin [extracellular]
   Evidence: PMID 11256847, 14693307

191. RSVitr
   rosuvastatin [cytosol] ⇌ rosuvastatin [endoplasmic reticulum]

192. glucuronidation of rosuvastatin in hepatocytes
   2 UDP-glucuronate + rosuvastatin → 2 UDP + rosuvastatin-glucuronide  (endoplasmic reticulum)
   Evidence: PMID 14693307, 11256847, 22108655

193. spontaneous conversion to rosuvastatin-5S-lactone in hepatocytes
   rosuvastatin-glucuronide → 2 glucuronate + rosuvastatin-5S-lactone  (endoplasmic reticulum)
   Evidence: PMID 14693307, 11256847, 22108655, 11950779, 15801541

194. RSVLACitr
   rosuvastatin-5S-lactone [cytosol] ⇌ rosuvastatin-5S-lactone [endoplasmic reticulum]

195. beta-glucuronidase of rosuvastatin-glucuronide in hepatocytes
   2 H2O + rosuvastatin-glucuronide → 2 glucuronate + 2 H+ + rosuvastatin  (endoplasmic reticulum)
   Evidence: PMID 14693307, 11256847, 22108655, 11950779, 15801541

196. isomerization of pravastatin to 3-alpha-iso-pravastatin in hepatocytes
   pravastatin → 3-alpha-iso-pravastatin  (cytosol)
   Evidence: PMID 9929499, 1680649, 11192473, 9804052

197. isomerization of pravastatin to 6-epi-pravastatin in hepatocytes
   pravastatin → 6-epipravastatin  (cytosol)
   Evidence: PMID 9929499, 1680649, 11192473, 9804052

198. pravastatin efflux into lumen for excretion into feces
   ATP [cytosol] + H2O [cytosol] + pravastatin [cytosol] → ADP [cytosol] + H+ [cytosol] + Pi [cytosol] + pravastatin [extracellular]
   Genes: ABCC2
   Evidence: PMID 17177112

199. uptake of pravastatin by enterocytes via proton coupled mechanism
   H+ [extracellular] + pravastatin [extracellular] ⇌ H+ [cytosol] + pravastatin [cytosol]
   Evidence: PMID 11192473, 1680649

200. pravastatin exit into portal blood
   pravastatin [cytosol] ⇌ pravastatin [extracellular]
   Evidence: PMID 11192473

201. PVSitr
   pravastatin [cytosol] ⇌ pravastatin [endoplasmic reticulum]

202. conversion of pravastatin to 3-alpha-5-beta-dihydroxy pravastatin in entercoytes, EC 1.14.13.-
   H+ + 2 NADPH + 2 O2 + pravastatin → 2 H2O + 2 NADP+ + 3'-alpha,5'beta-dihydroxy-pravastatin / 3'-alpha5'beta6'beta-trihydroxy pravastatin  (endoplasmic reticulum)
   Genes: LOC104673585
   Evidence: PMID 9929499, 1680649, 9804052, 11192473

203. oxidation of pravastatin to 3-hydroxy pravastatin in hepatocytes, EC 1.14.13.-, 1.14.13.30
   H+ + NADPH + O2 + pravastatin → H2O + NADP+ + 3'-S-hydroxy-pravastatin  (endoplasmic reticulum)
   Genes: LOC104673585 or LOC104661012
   Evidence: PMID 9929499, 1680649, 9804052, 11192473

204. oxidation of pravastatin to desacyl pravastatin in hepatocytes, EC 1.14.13.-
   6 H+ + NADPH + 5 SAH + pravastatin → 2 H2O + NADP+ + 5 SAM + desacyl dehydro-pravastatin  (endoplasmic reticulum)
   Genes: LOC104673585
   Evidence: PMID 9929499, 1680649, 9804052, 11192474

205. DSPVSitr
   desacyl dehydro-pravastatin [endoplasmic reticulum] ⇌ desacyl dehydro-pravastatin [cytosol]

206. efflux of desacyl dehydro-pravastatin into bile
   ATP [cytosol] + H2O [cytosol] + desacyl dehydro-pravastatin [cytosol] → ADP [cytosol] + H+ [cytosol] + Pi [cytosol] + desacyl dehydro-pravastatin [extracellular]
   Genes: ABCB11 or ABCC2
   Evidence: PMID 16714062, 17177112

207. exit of desacyl dehydro-pravastatin into hepatic vein
   desacyl dehydro-pravastatin [cytosol] ⇌ desacyl dehydro-pravastatin [extracellular]
   Evidence: PMID 1680649, 11192473, 9804052, 16714062, 18563955

208. glucuronidation of pravastatin in hepatocytes
   UDP-glucuronate + pravastatin → H+ + UDP + pravastatin glucuronide  (endoplasmic reticulum)
   Evidence: PMID 1680649, 11950779

209. PVSGLUCitr
   pravastatin glucuronide [endoplasmic reticulum] ⇌ pravastatin glucuronide [cytosol]

210. efflux of pravastatin glucuronide into bile
   ATP [cytosol] + H2O [cytosol] + pravastatin glucuronide [cytosol] → ADP [cytosol] + H+ [cytosol] + Pi [cytosol] + pravastatin glucuronide [extracellular]
   Genes: ABCB11 or ABCC2
   Evidence: PMID 16714062, 17177112

211. exit of pravastatin glucuronide into hepatic vein
   pravastatin glucuronide [cytosol] ⇌ pravastatin glucuronide [extracellular]
   Evidence: PMID 1680649, 11192473, 9804052, 16714062, 18563955

212. formation of triol metabolite of pravastatin in hepatocytes, EC 1.14.13.-
   2 H+ + 2 NADPH + 2 O2 + pravastatin → H2O2 + 2 NADP+ + triol metabolite of pravastatin  (endoplasmic reticulum)
   Genes: LOC104673585
   Evidence: PMID 9929499, 1680649, 9804052, 11192474

213. oxidation of triol metabolite to 3-keto-5,6,-dihydroxy-pravastatin in hepatocytes, EC 1.14.13.-
   H+ + NADPH + O2 + triol metabolite of pravastatin → 2 H2O + NADP+ + 3-keto-5,6,-dihydroxy-pravastatin  (endoplasmic reticulum)
   Genes: LOC104673585
   Evidence: PMID 9929499, 1680649, 9804052, 11192474

214. 56DHPVSitr
   3-keto-5,6,-dihydroxy-pravastatin [endoplasmic reticulum] ⇌ 3-keto-5,6,-dihydroxy-pravastatin [cytosol]

215. efflux of 3-keto-5,6,-dihydroxy-pravastatin into bile
   ATP [cytosol] + H2O [cytosol] + 3-keto-5,6,-dihydroxy-pravastatin [cytosol] → ADP [cytosol] + H+ [cytosol] + Pi [cytosol] + 3-keto-5,6,-dihydroxy-pravastatin [extracellular]
   Genes: ABCB11 or ABCC2
   Evidence: PMID 16714062, 17177112

216. exit of 3-keto-5,6,-dihydroxy-pravastatin into hepatic vein
   3-keto-5,6,-dihydroxy-pravastatin [cytosol] ⇌ 3-keto-5,6,-dihydroxy-pravastatin [extracellular]
   Evidence: PMID 1680649, 11192473, 9804052, 16714062, 18563955

217. TRIPVSitr
   triol metabolite of pravastatin [endoplasmic reticulum] ⇌ triol metabolite of pravastatin [cytosol]

218. efflux of triol metabolite of pravastatin into bile
   ATP [cytosol] + H2O [cytosol] + triol metabolite of pravastatin [cytosol] → ADP [cytosol] + H+ [cytosol] + Pi [cytosol] + triol metabolite of pravastatin [extracellular]
   Genes: ABCB11 or ABCC2
   Evidence: PMID 16714062, 17177112

219. exit of triol metabolite of pravastatin into hepatic vein
   triol metabolite of pravastatin [cytosol] ⇌ triol metabolite of pravastatin [extracellular]
   Evidence: PMID 1680649, 11192473, 9804052, 16714062, 18563955

220. efflux of pitavastatin from enterocytes into portal blood
   pitavastatin [cytosol] ⇌ pitavastatin [extracellular]
   Evidence: PMID 17721009, 17657716, 17086094

221. PTVSTitr
   pitavastatin [cytosol] ⇌ pitavastatin [endoplasmic reticulum]

222. glucuronidation of pitavastatin in hepatocytes, EC 2.4.1.17
   2 UDP-glucuronate + pitavastatin → 2 UDP + pitavastatin-glucuronide  (endoplasmic reticulum)
   Genes: LOC104666351
   Evidence: PMID 12519692, 15801541, 11950779

223. spontaneous conversion of glucuronide to lactone form of pitavastatin in hepatocytes
   pitavastatin-glucuronide → 2 glucuronate + pitavastatin-lactone  (endoplasmic reticulum)
   Evidence: PMID 12519692, 15801541, 11950779

224. hydrolysis of latone to free acid form of pitavastatin in hepatocytes, EC 3.1.1.2
   2 H2O + pitavastatin-lactone → 2 H+ + pitavastatin  (endoplasmic reticulum)
   Genes: PON3
   Evidence: PMID 12519692, 15801541, 11950779

225. oxidation of pitavastatin to pitavastatin-M13 in hepatocytes, EC 1.14.13.-, 1.14.14.1
   H+ + NADPH + 2 O2 + pitavastatin → H2O2 + NADP+ + pitavastatin-M13  (endoplasmic reticulum)
   Genes: LOC104665592
   Evidence: PMID 12519692, 10077432

226. PTVSTM13itr
   pitavastatin-M13 [endoplasmic reticulum] ⇌ pitavastatin-M13 [cytosol]

227. PTVSTM13te
   pitavastatin-M13 [cytosol] ⇌ pitavastatin-M13 [extracellular]

228. oxidation of pitavastatin to pitavastatin-M3 in hepatocytes, EC 1.14.13.-
   O2 + pitavastatin → 2 H2O + pitavastatin-M3  (endoplasmic reticulum)
   Genes: LOC104673585
   Evidence: PMID 12519692, 10077432

229. PTVSTM3itr
   pitavastatin-M3 [cytosol] ⇌ pitavastatin-M3 [endoplasmic reticulum]

230. PTVSTLACitr
   pitavastatin-lactone [endoplasmic reticulum] ⇌ pitavastatin-lactone [cytosol]

231. exit of pravastatin-lactone into hepatic vein
   pitavastatin-lactone [cytosol] ⇌ pitavastatin-lactone [extracellular]
   Evidence: PMID 12519692, 22356292

232. oxidation of atorvastatin acid to 4-hydroxy-atorvastatin-acid in hepatocytes, EC 1.14.13.-, 1.14.14.1
   H+ + NADPH + O2 + atorvastatin-acid → H2O + NADP+ + 4-hydroxy-atorvastatin-acid / para-hydroxy-atorvastatin acid  (endoplasmic reticulum)
   Genes: LOC104673585 or LOC104672095 or LOC104665592
   Evidence: PMID 14531725, 9804052, 12036392, 15998357, 16388406, 18720283

233. glucuronidation of atorvastatin to atorvastatin acyl glucuronide (G2) in hepatocytes, EC 2.4.1.17
   UDP-glucuronate + atorvastatin-acid → UDP + atorvastatin-acyl-glucuronide / G2  (endoplasmic reticulum)
   Genes: LOC104666351
   Evidence: PMID 17470524

234. spontaneous conversion of glucuronide (G2) to lactone form of atorvastatin
   atorvastatin-acyl-glucuronide / G2 → glucuronate + atorvastatin-lactone  (endoplasmic reticulum)
   Evidence: PMID 17470524

235. glucuronidation of atorvastatin to atorvastatin ether glucuronide (G1) in hepatocytes, EC 2.4.1.17
   2 UDP-glucuronate + atorvastatin-acid → 2 H+ + 2 UDP + atorvastatin-ether-glucuronide -G1  (endoplasmic reticulum)
   Genes: LOC104666351
   Evidence: PMID 17470524

236. spontaneous conversion of atorvastatin ether glucuronide (G1) to atorvastatin-acid
   2 H2O + atorvastatin-ether-glucuronide -G1 → 2 glucuronate + atorvastatin-acid  (endoplasmic reticulum)
   Evidence: PMID 17470524

237. release of S-carboxy ibuprofen glucuronide into hepatic vein
   S-carboxy ibuprofen glucuronide [cytosol] ⇌ S-carboxy ibuprofen glucuronide [extracellular]
   Evidence: PMID 9515184

238. release of R-carboxy ibuprofen into hepatic vein
   R-carboxy ibuprofen [cytosol] ⇌ R-carboxy ibuprofen [extracellular]
   Evidence: PMID 9515184

239. release of S-carboxy ibuprofen into hepatic vein
   S-carboxy ibuprofen [cytosol] ⇌ S-carboxy ibuprofen [extracellular]
   Evidence: PMID 9515184

240. oxidation of methyl-hydroxy-gliclazide to carboxy-gliclazide in hepatocytes
   O2 + Methyl-hydroxy-gliclazide → H+ + H2O + carboxy-gliclazide  (endoplasmic reticulum)
   Evidence: PMID 18204476, 1794262, 17517049, 8825191, 3984386

241. CRGLZitr
   carboxy-gliclazide [endoplasmic reticulum] ⇌ carboxy-gliclazide [cytosol]

242. excretion of carboxy-gliclazide into bile
   ATP [cytosol] + H2O [cytosol] + carboxy-gliclazide [cytosol] → ADP [cytosol] + H+ [cytosol] + Pi [cytosol] + carboxy-gliclazide [extracellular]
   Evidence: PMID 1794262

243. excretion of carboxy-gliclazide into hepatic vein
   carboxy-gliclazide [cytosol] ⇌ carboxy-gliclazide [extracellular]
   Evidence: PMID 8825191

244. cerivastatin uptake by hepatocytes by active transport
   ATP [cytosol] + H2O [cytosol] + cerivastatin [extracellular] → ADP [cytosol] + H+ [cytosol] + Pi [cytosol] + cerivastatin [cytosol]
   Evidence: PMID 10976657

245. cerivastatin uptake by enterocytes
   cerivastatin [extracellular] ⇌ cerivastatin [cytosol]
   Evidence: PMID 10976657

246. CRVSitr
   cerivastatin [cytosol] ⇌ cerivastatin [endoplasmic reticulum]

247. demethylation of cerivastatin to M1 in hepatocytes, EC 1.14.14.1, 1.14.13.-
   2 H+ + NADPH + O2 + SAH + cerivastatin → H2O2 + NADP+ + SAM + cerivastatin-M1  (endoplasmic reticulum)
   Genes: LOC104673585 or LOC104665592
   Evidence: PMID 12433802, 9172950, 10976657, 20739906, 9804052, 11129127

248. hydroxylation of cerivastatin-M1 to M24 in hepatocytes, EC 1.14.14.1, 1.14.13.-
   H+ + NADPH + O2 + cerivastatin-M1 → H2O + NADP+ + cerivastatin-M24  (endoplasmic reticulum)
   Genes: LOC104673585 or LOC104665592
   Evidence: PMID 10976657, 12433802, 9172950, 20739906, 9804052, 11129127

249. CRVSM24itr
   cerivastatin-M24 [endoplasmic reticulum] ⇌ cerivastatin-M24 [cytosol]

250. exit of cerivastatin-M24 into hepatic vein
   cerivastatin-M24 [cytosol] ⇌ cerivastatin-M24 [extracellular]
   Evidence: PMID 10976657

251. glucuronidation of cerivastatin-M1, EC 2.4.1.17
   UDP-glucuronate + cerivastatin-M1 → H+ + UDP + cerivastatin-M1-glucuronide  (endoplasmic reticulum)
   Genes: LOC104666351
   Evidence: PMID 9172950, 11950779, 15801541

252. beta-glucuronidase of cerivastatin-M1-glucuronide to M1 form, EC 3.2.1.31
   H2O + cerivastatin-M1-glucuronide → glucuronate + cerivastatin-M1  (endoplasmic reticulum)
   Genes: LOC104667968
   Evidence: PMID 9172950, 11950779, 15801541

253. spontaneous conversion of glucuronide to cerivastatin-M22 in hepatocytes
   SAM + cerivastatin-M1-glucuronide → glucuronate + H+ + SAH + cerivastatin-M22  (endoplasmic reticulum)
   Evidence: PMID 9172950, 11950779, 15801541

254. CRVSM22itr
   cerivastatin-M22 [endoplasmic reticulum] ⇌ cerivastatin-M22 [cytosol]

255. de-lactonization of cerivastatin-M22 to cerivastatin-M1 in hepatocytes
   H+ + H2O + SAH + cerivastatin-M22 → SAM + cerivastatin-M1  (cytosol)
   Evidence: PMID 9172950, 11950779, 15801541

256. exit of cerivastatin-M1 into hepatic vein
   cerivastatin-M1 [cytosol] ⇌ cerivastatin-M1 [extracellular]
   Evidence: PMID 10976657

257. hydroxylation of cerivastatin to M23 in hepatocytes, EC 1.14.14.1
   H+ + NADPH + O2 + cerivastatin → H2O + NADP+ + cerivastatin-M23  (endoplasmic reticulum)
   Genes: LOC104665592
   Evidence: PMID 12433802, 9172950, 10976657, 20739906, 9804052, 11129127

258. demethylation of cerivastatin-M23 to M24 in hepatocytes, EC 1.14.14.1, 1.14.13.-
   2 H+ + NADPH + O2 + SAH + cerivastatin-M23 → H2O2 + NADP+ + SAM + cerivastatin-M24  (endoplasmic reticulum)
   Genes: LOC104673585 or LOC104665592
   Evidence: PMID 10976657, 12433802, 9172950, 20739906, 9804052, 11129127

259. glucuronidation of cerivastatin-M23, EC 2.4.1.17
   UDP-glucuronate + cerivastatin-M23 → H+ + UDP + cerivastatin-M23-glucuronide  (endoplasmic reticulum)
   Genes: LOC104666351
   Evidence: PMID 9172950, 11950779, 15801541

260. beta-glucuronidase of cerivastatin-M23-glucuronide to M23 form, EC 3.2.1.31
   H2O + cerivastatin-M23-glucuronide → glucuronate + cerivastatin-M23  (endoplasmic reticulum)
   Genes: LOC104667968
   Evidence: PMID 9172950, 11950779, 15801541

261. spontaneous conversion of glucuronide to cerivastatin-M31 in hepatocytes
   SAM + cerivastatin-M23-glucuronide → glucuronate + H+ + SAH + cerivastatin-M31  (endoplasmic reticulum)
   Evidence: PMID 9172950, 11950779, 15801541

262. CRVSM31itr
   cerivastatin-M31 [cytosol] ⇌ cerivastatin-M31 [endoplasmic reticulum]

263. uptake of cyclosporine by the enterocytes
   cyclosporine [extracellular] ⇌ cyclosporine [cytosol]
   Evidence: PMID 1540489

264. demethylation of cyclosporine to AM4N in hepatocytes
   H+ + SAH + cyclosporine → SAM + AM4N (cyclosporine)  (cytosol)
   Evidence: PMID 8361996, 2568911, 10503812

265. efflux of AM4N-cyclosporine into bile
   ATP [cytosol] + H2O [cytosol] + AM4N (cyclosporine) [cytosol] → ADP [cytosol] + H+ [cytosol] + Pi [cytosol] + AM4N (cyclosporine) [extracellular]
   Evidence: PMID 8361996, 8595701, 3276417, 1788988

266. efflux of AM4N (cyclosporine) into portal blood
   AM4N (cyclosporine) [cytosol] ⇌ AM4N (cyclosporine) [extracellular]
   Evidence: PMID 8849485, 1389941, 8361996, 8595701

267. AM4NCSitr
   AM4N (cyclosporine) [cytosol] ⇌ AM4N (cyclosporine) [endoplasmic reticulum]

268. oxidation of AM4N to AM4N9 in hepatocytes
   H+ + NADPH + O2 + AM4N (cyclosporine) → H2O + NADP+ + AM4N9 (cyclosporine)  (endoplasmic reticulum)
   Evidence: PMID 8361996, 2568911, 10503812

269. AM4N9CSitr
   AM4N9 (cyclosporine) [endoplasmic reticulum] ⇌ AM4N9 (cyclosporine) [cytosol]

270. efflux of AM4N9-cyclosporine into hepatic vein
   AM4N9 (cyclosporine) [cytosol] ⇌ AM4N9 (cyclosporine) [extracellular]
   Evidence: PMID 8361996, 8595701, 3276417, 1788988

271. efflux of AM4N9-cyclosporine into bile
   ATP [cytosol] + H2O [cytosol] + AM4N9 (cyclosporine) [cytosol] → ADP [cytosol] + H+ [cytosol] + Pi [cytosol] + AM4N9 (cyclosporine) [extracellular]
   Evidence: PMID 8361996, 8595701, 3276417, 1788988

272. conjugation of cyclosporine with sulphate for excretion in hepatocytes
   PAPS + cyclosporine → H+ + PAP + cyclosporine-sulphate  (cytosol)
   Evidence: PMID 8361996

273. efflux of cyclosporine-sulphate into bile
   ATP [cytosol] + H2O [cytosol] + cyclosporine-sulphate [cytosol] → ADP [cytosol] + H+ [cytosol] + Pi [cytosol] + cyclosporine-sulphate [extracellular]
   Evidence: PMID 8361996, 8595701, 3276417, 1788988

274. efflux of cyclosporine-sulphate into hepatic vein
   cyclosporine-sulphate [cytosol] ⇌ cyclosporine-sulphate [extracellular]
   Evidence: PMID 8361996, 8595701, 3276417, 1788988

275. CSAitr
   cyclosporine [cytosol] ⇌ cyclosporine [endoplasmic reticulum]

276. oxidation of cyclosporine to AM1c in hepatocytes
   H+ + NADPH + O2 + cyclosporine → H2O + NADP+ + AM1c (cyclosporine)  (endoplasmic reticulum)
   Evidence: PMID 8361996, 2568911, 10503812

277. oxidation of AM1c to AM1Ac in hepatocytes (alternative mechanism)
   O2 + AM1c (cyclosporine) → H+ + H2O + AM1Ac (cyclosporine)  (endoplasmic reticulum)
   Evidence: PMID 8595701, 8361996

278. AM1ACCSitr
   AM1Ac (cyclosporine) [cytosol] ⇌ AM1Ac (cyclosporine) [endoplasmic reticulum]

279. oxidation of AM1c to AM1c9 in hepatocytes (alternative mechanism)
   H+ + NADPH + O2 + AM1c (cyclosporine) → H2O + NADP+ + AM1c9 (cyclosporine)  (endoplasmic reticulum)
   Evidence: PMID 8595701, 8361996

280. AM1C9CSitr
   AM1c9 (cyclosporine) [endoplasmic reticulum] ⇌ AM1c9 (cyclosporine) [cytosol]

281. demethylation of AM1c9 to AM1c4N9 in hepatocytes (alternative mechanism)
   H+ + SAH + AM1c9 (cyclosporine) → SAM + AM1c4N9 (cyclosporine)  (cytosol)
   Evidence: PMID 8595701, 8361996

282. efflux of AM1c4N9-cyclosporine into bile
   ATP [cytosol] + H2O [cytosol] + AM1c4N9 (cyclosporine) [cytosol] → ADP [cytosol] + H+ [cytosol] + Pi [cytosol] + AM1c4N9 (cyclosporine) [extracellular]
   Evidence: PMID 1788988, 8361996, 8595701, 3276417

283. efflux of AM1c9-cyclosporine into bile
   ATP [cytosol] + H2O [cytosol] + AM1c9 (cyclosporine) [cytosol] → ADP [cytosol] + H+ [cytosol] + Pi [cytosol] + AM1c9 (cyclosporine) [extracellular]
   Evidence: PMID 8361996, 8595701, 3276417, 1788988

284. efflux of AM1c9-cyclosporine into hepatic vein
   AM1c9 (cyclosporine) [cytosol] ⇌ AM1c9 (cyclosporine) [extracellular]
   Evidence: PMID 8361996, 8595701, 3276417, 1788988

285. glucuronidation of AM1c in hepatocytes
   UDP-glucuronate + AM1c (cyclosporine) → H+ + UDP + AM1c-glucuronide (cyclosporine)  (endoplasmic reticulum)
   Evidence: PMID 8361996

286. AM1CGLCitr
   AM1c-glucuronide (cyclosporine) [cytosol] ⇌ AM1c-glucuronide (cyclosporine) [endoplasmic reticulum]

287. AM1CCSitr
   AM1c (cyclosporine) [endoplasmic reticulum] ⇌ AM1c (cyclosporine) [cytosol]

288. efflux of AM1c-cyclosporine into bile
   ATP [cytosol] + H2O [cytosol] + AM1c (cyclosporine) [cytosol] → ADP [cytosol] + H+ [cytosol] + Pi [cytosol] + AM1c (cyclosporine) [extracellular]
   Evidence: PMID 8361996, 8595701, 3276417, 1788988

289. efflux of AM1c-cyclosporine into hepatic vein
   AM1c (cyclosporine) [cytosol] ⇌ AM1c (cyclosporine) [extracellular]
   Evidence: PMID 8361996, 8595701, 3276417, 1788988

290. oxidation of cyclosporine to AM1 in hepatocytes, EC 1.14.13.-, 1.14.14.1
   H+ + NADPH + O2 + cyclosporine → H2O + NADP+ + AM1 (cyclosporine)  (endoplasmic reticulum)
   Genes: LOC104673585 or LOC104672095
   Evidence: PMID 8361996, 2568911, 10503812

291. alternative pathway for formation of AM19 from AM1 in hepatocytes, EC 1.14.13.-, 1.14.14.1
   H+ + NADPH + O2 + AM1 (cyclosporine) → H2O + NADP+ + AM19 (cyclosporine)  (endoplasmic reticulum)
   Genes: LOC104673585 or LOC104672095
   Evidence: PMID 8595701

292. AM19CSitr
   AM19 (cyclosporine) [endoplasmic reticulum] ⇌ AM19 (cyclosporine) [cytosol]

293. efflux of AM19-cyclosporine into bile
   ATP [cytosol] + H2O [cytosol] + AM19 (cyclosporine) [cytosol] → ADP [cytosol] + H+ [cytosol] + Pi [cytosol] + AM19 (cyclosporine) [extracellular]
   Evidence: PMID 8361996, 8595701, 3276417, 1788988

294. efflux of AM19-cyclosporine into hepatic vein
   AM19 (cyclosporine) [cytosol] ⇌ AM19 (cyclosporine) [extracellular]
   Evidence: PMID 8361996, 8595701, 3276417, 1788988

295. AM1CSAitr
   AM1 (cyclosporine) [endoplasmic reticulum] ⇌ AM1 (cyclosporine) [cytosol]

296. formation of AM1AL-cyclosporine in hepatocytes
   NADP+ + AM1 (cyclosporine) → H+ + NADPH + AM1AL (cyclosporine)  (cytosol)
   Evidence: PMID 8361996, 2568911, 10503812

297. efflux of AM1AL-cyclosporine into bile
   ATP [cytosol] + H2O [cytosol] + AM1AL (cyclosporine) [cytosol] → ADP [cytosol] + H+ [cytosol] + Pi [cytosol] + AM1AL (cyclosporine) [extracellular]
   Evidence: PMID 1788988, 8361996, 8595701, 3276417

298. efflux of AM1AL (cyclosporine) into portal blood
   AM1AL (cyclosporine) [cytosol] ⇌ AM1AL (cyclosporine) [extracellular]
   Evidence: PMID 8849485, 1389941, 8361996, 8595701

299. AM1ALCSitr
   AM1AL (cyclosporine) [cytosol] ⇌ AM1AL (cyclosporine) [endoplasmic reticulum]

300. formation of AM1A-cyclosporine in hepatocytes
   NADPH + O2 + AM1AL (cyclosporine) → H2O + NADP+ + AM1A (cyclosporine)  (endoplasmic reticulum)
   Evidence: PMID 8361996, 2568911, 10503812

301. AM1ACSitr
   AM1A (cyclosporine) [endoplasmic reticulum] ⇌ AM1A (cyclosporine) [cytosol]

302. demethylation of AM1A to AM1A4N in hepatocytes
   H+ + SAH + AM1A (cyclosporine) → SAM + AM1A4N (cyclosporine)  (cytosol)
   Evidence: PMID 8361996, 2568911, 10503812

303. efflux of AM1A4N-cyclosporine into bile
   ATP [cytosol] + H2O [cytosol] + AM1A4N (cyclosporine) [cytosol] → ADP [cytosol] + H+ [cytosol] + Pi [cytosol] + AM1A4N (cyclosporine) [extracellular]
   Evidence: PMID 1788988, 8361996, 8595701, 3276417

304. efflux of AM1A-cyclosporine into bile
   ATP [cytosol] + H2O [cytosol] + AM1A (cyclosporine) [cytosol] → ADP [cytosol] + H+ [cytosol] + Pi [cytosol] + AM1A (cyclosporine) [extracellular]
   Evidence: PMID 8361996, 8595701, 3276417, 1788988

305. efflux of AM1A (cyclosporine) into portal blood
   AM1A (cyclosporine) [cytosol] ⇌ AM1A (cyclosporine) [extracellular]
   Evidence: PMID 8849485, 1389941, 8361996, 8595701

306. efflux of AM1 (cyclosporine) into portal blood
   AM1 (cyclosporine) [cytosol] ⇌ AM1 (cyclosporine) [extracellular]
   Evidence: PMID 8849485, 1389941, 8361996, 8595701

307. efflux of AM1-cyclosporine into bile
   ATP [cytosol] + H2O [cytosol] + AM1 (cyclosporine) [cytosol] → ADP [cytosol] + H+ [cytosol] + Pi [cytosol] + AM1 (cyclosporine) [extracellular]
   Evidence: PMID 8361996, 8595701, 3276417, 1788988

308. oxidation of cyclosporine to AM9 in hepatocytes, EC 1.14.13.-, 1.14.14.1
   H+ + NADPH + O2 + cyclosporine → H2O + NADP+ + AM9 (cyclosporine)  (endoplasmic reticulum)
   Genes: LOC104673585 or LOC104672095
   Evidence: PMID 8361996, 2568911, 10503812

309. oxidation of AM9 to AM19 (cyclosporine) in hepatocytes
   H+ + NADPH + O2 + AM9 (cyclosporine) → H2O + NADP+ + AM19 (cyclosporine)  (endoplasmic reticulum)
   Evidence: PMID 8361996, 2568911, 10503812

310. AM9CSAitr
   AM9 (cyclosporine) [endoplasmic reticulum] ⇌ AM9 (cyclosporine) [cytosol]

311. demethylation of AM9 to AM4N9 in hepatocytes
   H+ + SAH + AM9 (cyclosporine) → SAM + AM4N9 (cyclosporine)  (cytosol)
   Evidence: PMID 8361996, 2568911, 10503812

312. efflux of AM9-cyclosporine into bile
   ATP [cytosol] + H2O [cytosol] + AM9 (cyclosporine) [cytosol] → ADP [cytosol] + H+ [cytosol] + Pi [cytosol] + AM9 (cyclosporine) [extracellular]
   Evidence: PMID 8361996, 8595701, 3276417, 1788988

313. efflux of AM9 (cyclosporine) into portal blood
   AM9 (cyclosporine) [cytosol] ⇌ AM9 (cyclosporine) [extracellular]
   Evidence: PMID 8849485, 1389941, 8361996, 8595701

314. de-lactonization of cerivastatin-M31 to cerivastatin-M23 in hepatocytes
   H+ + H2O + SAH + cerivastatin-M31 → SAM + cerivastatin-M23  (cytosol)
   Evidence: PMID 9172950, 11950779, 15801541

315. exit of cerivastatin-M23 into hepatic vein
   cerivastatin-M23 [cytosol] ⇌ cerivastatin-M23 [extracellular]
   Evidence: PMID 10976657

316. exit of deoxy-fluvastatin-dinor into hepatic vein for excretion in urine
   deoxy-fluvastatin-dinor [cytosol] ⇌ deoxy-fluvastatin-dinor [extracellular]
   Evidence: PMID 8104114, 11368292

317. efflux of N-desisopropyl-fluvastatin into bile for excretion into faeces
   ATP [cytosol] + H2O [cytosol] + N-desisopropyl-fluvastatin [cytosol] → ADP [cytosol] + H+ [cytosol] + Pi [cytosol] + N-desisopropyl-fluvastatin [extracellular]
   Evidence: PMID 16046661, 16026004, 11368292

318. efflux of 31-O-Desmethyl,19-Hydroxy,37, 39-Epoxy-tacrolimus into bile
   ATP [cytosol] + H2O [cytosol] + 31-O-Desmethyl,19-Hydroxy,37, 39-Epoxy-tacrolimus [cytosol] → ADP [cytosol] + H+ [cytosol] + Pi [cytosol] + 31-O-Desmethyl,19-Hydroxy,37, 39-Epoxy-tacrolimus [extracellular]
   Evidence: PMID 10348790, 17965516, 12190331, 7534100

319. exit of 31-O-Desmethyl,19-Hydroxy,37, 39-Epoxy-tacrolimus into hepatic vein
   31-O-Desmethyl,19-Hydroxy,37, 39-Epoxy-tacrolimus [cytosol] → 31-O-Desmethyl,19-Hydroxy,37, 39-Epoxy-tacrolimus [extracellular]
   Evidence: PMID 10348790, 17965516, 12190331, 7534100

320. exit of des-isopropyl-dihydro-fluvastatin-tetranor-glucuronide into hepatic vein for excretion in urine
   des-isopropyl-dihydro-fluvastatin-tetranor-glucuronide [cytosol] ⇌ des-isopropyl-dihydro-fluvastatin-tetranor-glucuronide [extracellular]
   Evidence: PMID 8104114, 11368292

321. exit of des-isopropyl-dihydro-fluvastatin-tetranor into hepatic vein for excretion in urine
   des-isopropyl-dihydro-fluvastatin-tetranor [cytosol] ⇌ des-isopropyl-dihydro-fluvastatin-tetranor [extracellular]
   Evidence: PMID 8104114, 11368292

322. efflux of glucuronide-conjugate of 3-methoxy-acetaminophen into hepatic vein
   ATP [cytosol] + H2O [cytosol] + glucuronide-conjugate of 3-methoxy-acetaminophen [cytosol] → ADP [cytosol] + H+ [cytosol] + Pi [cytosol] + glucuronide-conjugate of 3-methoxy-acetaminophen [extracellular]
   Evidence: PMID 1026559, 11215692

323. efflux of glucuronide-thiomethyl-acetaminophen conjugate into hepatic vein
   ATP [cytosol] + H2O [cytosol] + glucuronide-thiomethyl-acetaminophen conjugate [cytosol] → ADP [cytosol] + H+ [cytosol] + Pi [cytosol] + glucuronide-thiomethyl-acetaminophen conjugate [extracellular]
   Evidence: PMID 1026559, 11215692

324. uptake of ibuprofen-R into hepatocytes
   urate [cytosol] + ibuprofen-R [extracellular] ⇌ urate [extracellular] + ibuprofen-R [cytosol]
   Evidence: PMID 9918568, 21389119, 10462545, 18309312, 12883891

325. thioesterification of ibuprofen_R in hepatocytes, EC 6.2.1.3
   ATP + CoA + ibuprofen-R → AMP + PPi + ibuprofen-CoA-R form  (cytosol)
   Genes: ACSL1
   Evidence: PMID 10725307, 1859831, 8381432, 18988084

326. chiral conversion of R to S form of iburpofen in hepatocytes, EC 5.1.99.4
   ibuprofen-CoA-R form ⇌ ibuprofen-CoA-S form  (cytosol)
   Genes: AMACR
   Evidence: PMID 8381432, 19949916

327. hydrolysis of ibuprofen-CoA in hepatocytes, EC 3.1.2.2, 3.1.2.27, 3.1.2.-
   H2O + ibuprofen-CoA-S form → CoA + H+ + ibuprofen-S  (cytosol)
   Genes: ACOT8 or ACOT4 or ENSRROG00000036776 or ENSRROG00000044029
   Evidence: PMID 9299485

328. biliary excretion of ibuprofen from hepatocytes
   ATP [cytosol] + H2O [cytosol] + ibuprofen-S [cytosol] → ADP [cytosol] + H+ [cytosol] + Pi [cytosol] + ibuprofen-S [extracellular]
   Evidence: PMID 20032540

329. uptake of ibuprofen-S into hepatocytes
   urate [cytosol] + ibuprofen-S [extracellular] ⇌ urate [extracellular] + ibuprofen-S [cytosol]
   Evidence: PMID 9918568, 21389119, 10462545, 18309312, 12883891

330. passive diffusion of ibuprofen_S
   ibuprofen-S [extracellular] ⇌ ibuprofen-S [cytosol]
   Evidence: PMID 20726987

331. IBUP Sitr
   ibuprofen-S [cytosol] ⇌ ibuprofen-S [endoplasmic reticulum]

332. glucuronidation of ibuprofen in hepatocytes, EC 2.4.1.17
   UDP-glucuronate + ibuprofen-S → UDP + ibuprofen acyl glucuronide  (endoplasmic reticulum)
   Genes: LOC104666351
   Evidence: PMID 21862693, 11154740, 10836148, 20926620

333. IBUPGLUCitr
   ibuprofen acyl glucuronide [endoplasmic reticulum] ⇌ ibuprofen acyl glucuronide [cytosol]

334. uptake of ibuprofen acyl glucuronide into hepatocytes
   ibuprofen acyl glucuronide [extracellular] ⇌ ibuprofen acyl glucuronide [cytosol]

335. release of iboprofen acyl glucuronides into the portal blood
   ATP [cytosol] + H2O [cytosol] + ibuprofen acyl glucuronide [cytosol] → ADP [cytosol] + H+ [cytosol] + Pi [cytosol] + ibuprofen acyl glucuronide [extracellular]
   Evidence: PMID 19889793

336. oxidation of S-ibuprofen to 2-hydroxy-ibuprofen in heaptocytes, EC 1.14.13.-, 1.14.14.1
   H+ + NADPH + O2 + ibuprofen-S → H2O + NADP+ + 2-hydroxy-S-ibuprofen  (endoplasmic reticulum)
   Genes: LOC104673585 or LOC104665592
   Evidence: PMID 9296349, 12296989, 18787056

337. glucuronidation of S-2-hydroxy ibuprofen, EC 2.4.1.17
   UDP-glucuronate + 2-hydroxy-S-ibuprofen → UDP + 2-hydroxy S-ibuprofen-glucuronide  (endoplasmic reticulum)
   Genes: LOC104666351
   Evidence: PMID 9515184

338. 2HIBUPGLUC Sitr
   2-hydroxy S-ibuprofen-glucuronide [endoplasmic reticulum] ⇌ 2-hydroxy S-ibuprofen-glucuronide [cytosol]

339. release of 2-hydroxy S-ibuprofen-glucuronide into hepatic vein
   2-hydroxy S-ibuprofen-glucuronide [cytosol] ⇌ 2-hydroxy S-ibuprofen-glucuronide [extracellular]
   Evidence: PMID 9515184

340. 2HIBUP Sitr
   2-hydroxy-S-ibuprofen [endoplasmic reticulum] ⇌ 2-hydroxy-S-ibuprofen [cytosol]

341. release of S-2-hydroxy-ibuprofen into hepatic vein
   2-hydroxy-S-ibuprofen [cytosol] ⇌ 2-hydroxy-S-ibuprofen [extracellular]
   Evidence: PMID 9515184

342. oxidation of S-ibuprofen to 3-hydroxy-ibuprofen in heaptocytes, EC 1.14.13.-, 1.14.14.1
   H+ + NADPH + O2 + ibuprofen-S → H2O + NADP+ + 3-hydroxy S-ibuprofen  (endoplasmic reticulum)
   Genes: LOC104673585 or LOC104665592
   Evidence: PMID 9296349, 18787056

343. glucuronidation of S-3-hydroxy ibuprofen, EC 2.4.1.17
   UDP-glucuronate + 3-hydroxy S-ibuprofen → UDP + 3-hydroxy S-ibuprofen-glucuronide  (endoplasmic reticulum)
   Genes: LOC104666351
   Evidence: PMID 9515184

344. 3HIBUPGLUC Sitr
   3-hydroxy S-ibuprofen-glucuronide [endoplasmic reticulum] ⇌ 3-hydroxy S-ibuprofen-glucuronide [cytosol]

345. release of 3-hydroxy S-ibuprofen-glucuronide into hepatic vein
   3-hydroxy S-ibuprofen-glucuronide [cytosol] ⇌ 3-hydroxy S-ibuprofen-glucuronide [extracellular]
   Evidence: PMID 9515184

346. 3HIBUP Sitr
   3-hydroxy S-ibuprofen [endoplasmic reticulum] ⇌ 3-hydroxy S-ibuprofen [cytosol]

347. release of S-3-hydroxy-ibuprofen into hepatic vein
   3-hydroxy S-ibuprofen [cytosol] ⇌ 3-hydroxy S-ibuprofen [extracellular]
   Evidence: PMID 9515184

348. taurine conjugation of S-ibuprofen
   taurine + ibuprofen-CoA-S form → CoA + H+ + taurine conjugate of S-ibuprofen  (cytosol)

349. release of taurine conjugate of S-ibuprofen into hepatic vein
   taurine conjugate of S-ibuprofen [cytosol] ⇌ taurine conjugate of S-ibuprofen [extracellular]
   Evidence: PMID 9515184

350. passive diffusion of ibuprofen_R
   ibuprofen-R [extracellular] ⇌ ibuprofen-R [cytosol]
   Evidence: PMID 20726987

351. IBUP Ritr
   ibuprofen-R [cytosol] ⇌ ibuprofen-R [endoplasmic reticulum]

352. oxidation of R-ibuprofen to 2-hydroxy-ibuprofen in heaptocytes, EC 1.14.13.-, 1.14.14.1
   H+ + NADPH + O2 + ibuprofen-R → H2O + NADP+ + 2-hydroxy-R-ibuprofen  (endoplasmic reticulum)
   Genes: LOC104673585 or LOC104665592
   Evidence: PMID 9296349, 18787056

353. 2HIBUP Ritr
   2-hydroxy-R-ibuprofen [endoplasmic reticulum] ⇌ 2-hydroxy-R-ibuprofen [cytosol]

354. release of R-2-hydroxy-ibuprofen into hepatic vein
   2-hydroxy-R-ibuprofen [cytosol] ⇌ 2-hydroxy-R-ibuprofen [extracellular]
   Evidence: PMID 9515184

355. oxidation of R-ibuprofen to 3-hydroxy-ibuprofen in heaptocytes, EC 1.14.13.-, 1.14.14.1
   H+ + NADPH + O2 + ibuprofen-R → H2O + NADP+ + 3-hydroxy R-ibuprofen  (endoplasmic reticulum)
   Genes: LOC104673585 or LOC104665592
   Evidence: PMID 9296349, 18787056

356. 3HIBUP Ritr
   3-hydroxy R-ibuprofen [endoplasmic reticulum] ⇌ 3-hydroxy R-ibuprofen [cytosol]

357. release of R-3-hydroxy-ibuprofen into hepatic vein
   3-hydroxy R-ibuprofen [cytosol] ⇌ 3-hydroxy R-ibuprofen [extracellular]
   Evidence: PMID 9515184